Cell division > asymmetric cell division
Solanum lycopersicum, MapMan bin assignment (MapMan store resource 539)

Identifier: 13.8
Parent bin: Cell division
Child terms with annotated genes: Cell division > asymmetric cell division > regulatory protein (SPCH) (1); Cell division > asymmetric cell division > polarity scaffold protein (BASL) (1); Cell division > asymmetric cell division > plasma membrane-to-nucleus signalling factor (BRX) (5); Cell division > asymmetric cell division > regulatory protein phosphatase (BSL) (4); Cell division > asymmetric cell division > regulatory protein kinase (PAX) (2); Cell division > asymmetric cell division > polarity scaffold protein (POLAR) (1)

Cell division > asymmetric cell division > regulatory protein (SPCH) (1):
LOC101256653

Cell division > asymmetric cell division > polarity scaffold protein (BASL) (1):
- LOC104646598 (protein BREAKING OF ASYMMETRY IN THE STOMATAL LINEAGE)

Cell division > asymmetric cell division > plasma membrane-to-nucleus signalling factor (BRX) (5):
- LOC101245972 (protein Brevis radix-like 1)
- LOC101246330 (protein BREVIS RADIX-like)
- LOC101249105 (protein Brevis radix-like 4)
- LOC101263631 (protein BREVIS RADIX)
- LOC101267614 (protein Brevis radix-like 2)

Cell division > asymmetric cell division > regulatory protein phosphatase (BSL) (4):
LOC101260541, LOC101262078, Solyc01g009280, Solyc09g074320

Cell division > asymmetric cell division > regulatory protein kinase (PAX) (2):
Adi3, LOC101257311

Cell division > asymmetric cell division > polarity scaffold protein (POLAR) (1):
Solyc02g069540
